# RNA processing > ribonuclease activities > RNA-dependent RNase P complex > component RPP14/POP5

Organism: Davidia involucrata
Source: MapMan bin assignment (PLAZA 5.0)

Genes assigned to this bin (1):
- Dinv17279

Identifier: 16.6.3.5
Parent bin: RNA processing > ribonuclease activities > RNA-dependent RNase P complex
